L-lysine biosynthesis via AAA pathway in Smittium simulii

Class: Amino-acid biosynthesis. Proteins placed by automatic annotation (unreviewed entries).

Sub-pathway: L-lysine from L-alpha-aminoadipate (fungal route)
Step 1 of 3: L-aminoadipate-semialdehyde dehydrogenase (EC 1.2.1.31); L-2-aminoadipate reductase (EC 1.2.1.95). Genes: BB561_004937 (A0A2T9YDB6)
  (S)-2-amino-6-oxohexanoate + NADP(+) + H2O = L-2-aminoadipate + NADPH + 2 H(+) [RHEA:12304]
  (S)-2-amino-6-oxohexanoate + AMP + diphosphate + NADP(+) = L-2-aminoadipate + NADPH + ATP + H(+) [RHEA:46936]
  (S)-2-amino-6-oxohexanoate + NAD(+) + H2O = L-2-aminoadipate + NADH + 2 H(+) [RHEA:12308]
Step 3 of 3: saccharopine dehydrogenase (NAD(+), L-lysine-forming) (EC 1.5.1.7). Genes: BB561_006573 (A0A2T9Y320)
  L-saccharopine + NAD(+) + H2O = L-lysine + 2-oxoglutarate + NADH + H(+) [RHEA:12440]
